A KEGG organism pathway
Organism: Capsicum annuum (peppers) (Eukaryotes > Plants > Eudicots > Nightshade family)
Projected from a reference pathway through KEGG orthologs, so not all of it need apply to this organism.

## Reaction sequence 1
Step 1: L-Glutamate => N-Acetyl-L-glutamate. Acetyl-CoA + L-Glutamate <=> CoA + N-Acetyl-L-glutamate (R00259, EC 2.3.1.1). Catalysed by glutamate N-acetyltransferase / amino-acid N-acetyltransferase: 107842968; amino-acid N-acetyltransferase: 107868013, 107860178.
Step 2: N-Acetyl-L-glutamate => N-Acetyl-L-glutamate 5-phosphate. ATP + N-Acetyl-L-glutamate <=> ADP + N-Acetyl-L-glutamate 5-phosphate (R02649, EC 2.7.2.8). Catalysed by acetylglutamate kinase: 107851063.
Step 3: N-Acetyl-L-glutamate 5-phosphate => N-Acetyl-L-glutamate 5-semialdehyde. N-Acetyl-L-glutamate 5-semialdehyde + Orthophosphate + NADP+ <=> N-Acetyl-L-glutamate 5-phosphate + NADPH + H+ (R03443, EC 1.2.1.38). Catalysed by N-acetyl-gamma-glutamyl-phosphate reductase: 107840325.
Step 4: N-Acetyl-L-glutamate 5-semialdehyde => N-Acetylornithine. N-Acetylornithine + 2-Oxoglutarate <=> N-Acetyl-L-glutamate 5-semialdehyde + L-Glutamate (R02283, EC 2.6.1.11). Catalysed by acetylornithine aminotransferase: 107865960.
Step 5: N-Acetylornithine => L-Ornithine. N-Acetylornithine + H2O <=> Acetate + L-Ornithine (R00669, EC 3.5.1.14, 3.5.1.16). Catalysed by acetylornithine deacetylase: 107870684; aminoacylase: 107868075, 107840659. Alternatively: N-Acetylornithine + L-Glutamate <=> L-Ornithine + N-Acetyl-L-glutamate (R02282, EC 2.3.1.35). Catalysed by glutamate N-acetyltransferase / amino-acid N-acetyltransferase: 107842968.

## Reaction sequence 2
Step 1: Carbamoyl phosphate + L-Ornithine => L-Citrulline. Carbamoyl phosphate + L-Ornithine <=> Orthophosphate + L-Citrulline (R01398, EC 2.1.3.3). Catalysed by ornithine carbamoyltransferase: 107866980, 107848903.
Step 2: L-Citrulline + L-Aspartate => N-(L-Arginino)succinate. ATP + L-Citrulline + L-Aspartate <=> AMP + Diphosphate + N-(L-Arginino)succinate (R01954, EC 6.3.4.5). Catalysed by argininosuccinate synthase: 107848022.
Step 3: N-(L-Arginino)succinate => L-Arginine + Fumarate. N-(L-Arginino)succinate <=> Fumarate + L-Arginine (R01086, EC 4.3.2.1). Catalysed by argininosuccinate lyase: 107867374.

## Reaction sequence 3 (genes listed for only part of it)
Step 1: Ammonia => L-Glutamine. ATP + L-Glutamate + Ammonia <=> ADP + Orthophosphate + L-Glutamine (R00253, EC 6.3.1.2). Catalysed by glutamine synthetase: 107870135, 107870519, 107870965, 107841845.
Step 2: L-Glutamine => Carbamoyl phosphate. 2 ATP + L-Glutamine + HCO3- + H2O <=> 2 ADP + Orthophosphate + L-Glutamate + Carbamoyl phosphate (R00575, EC 6.3.5.5). Catalysed by carbamoyl-phosphate synthase large subunit: 107875422; carbamoyl-phosphate synthase small subunit: 107862278, 107840967.
Step 3: Carbamoyl phosphate => L-Citrulline. Reaction R01398 (107866980, 107848903), as in step 1 of reaction sequence 2.
Step 4: L-Citrulline => N-(L-Arginino)succinate. Reaction R01954 (107848022), as in step 2 of reaction sequence 2.
Step 5: N-(L-Arginino)succinate => L-Arginine. Reaction R01086 (107867374), as in step 3 of reaction sequence 2.
Step 6: L-Arginine => CO2 + Ammonia. Reaction R13308. No gene is listed for this step.

## Further reactions
- N-Acetyl-L-citrulline => L-Citrulline. N-Acetyl-L-citrulline + H2O <=> Acetate + L-Citrulline (R09107, EC 3.5.1.16). Catalysed by acetylornithine deacetylase: 107870684.
- L-Arginine => L-Ornithine + Urea. L-Arginine + H2O <=> L-Ornithine + Urea (R00551, EC 3.5.3.1). Catalysed by arginase: 107873005.
- L-Glutamate <=> Ammonia. L-Glutamate + NAD+ + H2O <=> 2-Oxoglutarate + Ammonia + NADH + H+ (R00243, EC 1.4.1.3). Catalysed by glutamate dehydrogenase (NAD(P)+): 107871098, 107843990, 124895738, 124895743, 124898980, 124890021, 124890029.
- L-Glutamate <=> Ammonia. L-Glutamate + NADP+ + H2O <=> 2-Oxoglutarate + Ammonia + NADPH + H+ (R00248, EC 1.4.1.3, 1.4.1.4). Catalysed by glutamate dehydrogenase (NAD(P)+): 107871098, 107843990, 124895738, 124895743, 124898980, 124890021, 124890029; glutamate dehydrogenase (NADP+): 107839840.
- L-Arginine <=> L-Citrulline. 2 L-Arginine + 4 Oxygen + 3 NADPH + 3 H+ <=> 2 Nitric oxide + 2 L-Citrulline + 3 NADP+ + 4 H2O (R00557, EC 1.14.13.39). Catalysed by nitric oxide-associated protein 1, plant: 107863453.
- L-Glutamine => Ammonia. L-Glutamine + H2O <=> L-Glutamate + Ammonia (R00256, EC 6.3.5.5). Catalysed by carbamoyl-phosphate synthase large subunit: 107875422; carbamoyl-phosphate synthase small subunit: 107862278, 107840967.
- Urea => Ammonia + HCO3-. Urea + 2 H2O <=> HCO3- + 2 Ammonia (R13420, EC 3.5.1.5). Catalysed by urease: 107868058.
- 2-Oxoglutarate => L-Glutamate. L-Alanine + 2-Oxoglutarate <=> Pyruvate + L-Glutamate (R00258, EC 2.6.1.2). Catalysed by alanine transaminase: 107861640, 107861641, 107876048; glutamate--glyoxylate aminotransferase: 107838723, 107847729.
- 2-Oxoglutarate => L-Glutamate. L-Aspartate + 2-Oxoglutarate <=> Oxaloacetate + L-Glutamate (R00355, EC 2.6.1.1). Catalysed by aspartate aminotransferase, chloroplastic: 107838948; aspartate aminotransferase, cytoplasmic: 107839125; aspartate aminotransferase, mitochondrial: 107878424, 107845928.

## Compounds on the reference map, across all species
CO2; Ammonia; L-Glutamate; 2-Oxoglutarate; L-Aspartate; L-Arginine; L-Glutamine; L-Ornithine; Urea; Fumarate; Carbamoyl phosphate; L-Citrulline; N-Acetylornithine; N-Acetyl-L-glutamate; Urea-1-carboxylate; N-Acetyl-L-glutamate 5-semialdehyde; N-(L-Arginino)succinate; N-Acetyl-L-glutamate 5-phosphate; N-Acetyl-L-citrulline; LysW-L-glutamate; LysW-L-glutamyl 5-phosphate; LysW-L-glutamate 5-semialdehyde; LysW-L-ornithine

The pathway described above: Arginine biosynthesis - Capsicum annuum (peppers)
KEGG pathway cann00220
Class: Metabolism > Amino acid metabolism

## Modules complete in this genome
- Ornithine biosynthesis, glutamate => ornithine (M00028)
- Arginine biosynthesis, ornithine => arginine (M00844)

## Related pathways
- Citrate cycle (TCA cycle); Pyrimidine metabolism; Alanine, aspartate and glutamate metabolism; Arginine and proline metabolism; D-Amino acid metabolism; Nitrogen metabolism
